# Riboflavin metabolism - Mycolicibacterium frederiksbergense
KEGG pathway mfre00740
Organism: Mycolicibacterium frederiksbergense (Prokaryotes > Bacteria > Actinomycetota > Mycolicibacterium)
The steps and any description are KEGG's general ones. This genome's genes are matched to them by orthology.
Only part of this genome's gene assignments is listed here.
Class: Metabolism > Metabolism of cofactors and vitamins

Reactions
  2,5-Diamino-6-(5-phospho-D-ribosylamino)pyrimidin-4(3H)-one => 5-Amino-6-(5'-phosphoribosylamino)uracil. 2,5-Diamino-6-(5-phospho-D-ribosylamino)pyrimidin-4(3H)-one + H2O <=> 5-Amino-6-(5'-phosphoribosylamino)uracil + Ammonia (R03459, EC 3.5.4.26). Catalysed by diaminohydroxyphosphoribosylaminopyrimidine deaminase / 5-amino-6-(5-phosphoribosylamino)uracil reductase: ribD (EXE63_30865).
  5-Amino-6-(5'-phosphoribosylamino)uracil => 5-Amino-6-(5'-phospho-D-ribitylamino)uracil. 5-Amino-6-(5'-phospho-D-ribitylamino)uracil + NADP+ <=> 5-Amino-6-(5'-phosphoribosylamino)uracil + NADPH + H+ (R03458, EC 1.1.1.193). Catalysed by diaminohydroxyphosphoribosylaminopyrimidine deaminase / 5-amino-6-(5-phosphoribosylamino)uracil reductase: ribD.
  Reduced FMN => Dimethylbenzimidazole. Reduced FMN + Oxygen <=> Dimethylbenzimidazole + D-Erythrose 4-phosphate + H2O (R09083, EC 1.13.11.79). Catalysed by 5,6-dimethylbenzimidazole synthase: bluB (EXE63_18585).
